Gut microbiome atlas model msp_0693: Sulfur metabolism
Organism: unclassified Lachnoclostridium (metagenomic species pangenome msp_0693)
3 reactions.
The model file names no subsystems; reactions are grouped by the subsystem or pathway that their identifiers have in BiGG, VMH, KEGG or MetaCyc, so a group may be only a fragment of its pathway.

- H2O + 3-phosphoadenylylsulfate -> Phosphate + H+ + APS in the cytosol. 3'-Phospho-5'-adenylyl sulfate 3'(2')-phosphohydrolase (EC 3.1.3.7), no gene assigned.
- H2O + O2 + S -> H+ + Sulfite in the cytosol. Sulfur:oxygen oxidoreductase (EC 1.13.11.18), no gene assigned.
- H2O + O2 + Sulfite -> H2O2 + Sulfate + H+ in the cytosol. Sulfite:oxygen oxidoreductase (EC 1.8.3.1), no gene assigned.